Organism: Ceratophyllum demersum
Source: MapMan bin assignment (PLAZA 5.0)

Genes assigned to this bin (2):
- CDE03G0427
- CDE06G2320

MapMan bin: Photosynthesis > photophosphorylation > chlororespiration > NADH dehydrogenase-like (NDH) complex > electron donor-binding subcomplex E > component NdhV
Identifier: 1.1.8.1.5.4
Parent bin: Photosynthesis > photophosphorylation > chlororespiration > NADH dehydrogenase-like (NDH) complex > electron donor-binding subcomplex E
